MapMan bin: Enzyme classification > EC_6 ligases > EC_6.6 ligase forming nitrogen-metal bond
Species: Brassica oleracea
Database: MapMan bin assignment (PLAZA 5.0)
Identifier: 50.6.6
Parent bin: Enzyme classification > EC_6 ligases

Genes assigned to this bin (1):
- BolC2t10724H
